Organism: Pseudoluteimonas lycopersici. Proteins placed by automatic annotation (unreviewed entries).

Member: phosphatidylglycerol--prolipoprotein diacylglyceryl transferase (EC 2.5.1.145). Genes: lgt (FNZ56_12320, A0A516V7X3)
  L-cysteinyl-[prolipoprotein] + a 1,2-diacyl-sn-glycero-3-phospho-(1'-sn-glycerol) = an S-1,2-diacyl-sn-glyceryl-L-cysteinyl-[prolipoprotein] + sn-glycerol 1-phosphate + H(+) [RHEA:56712]

Pathway: lipoprotein biosynthesis (diacylglyceryl transfer) (protein modification) in Pseudoluteimonas lycopersici.
